Starch and sucrose metabolism - Xanthomonas sontii
KEGG pathway xso00500
Organism: Xanthomonas sontii (Prokaryotes > Bacteria > other Gammaproteobacteria > Xanthomonas)
Genes are placed on KEGG's reference pathway by orthology. The organism may not use every step.
Only part of this genome's gene assignments is listed here.
Class: Metabolism > Carbohydrate metabolism

Trehalose biosynthesis, D-glucose-1P => trehalose (module M00565, partly present)
1. D-Glucose 1-phosphate => ADP-glucose. Reaction R00948.
2. ADP-glucose => Amylose. ADP-glucose + Amylose <=> ADP + Amylose (R02421, EC 2.4.1.21). Catalysed by starch synthase: glgA (RAB70_07165).
3. Amylose <=> Starch (R02110, EC 2.4.1.18). Catalysed by 1,4-alpha-glucan branching enzyme: glgB (RAB70_06840).
4. Starch => Maltodextrin. Starch + n H2O <=> (n+1) Maltodextrin (R11261, EC 3.2.1.68). Catalysed by isoamylase: glgX (RAB70_07135), glgX (RAB70_15000).
5. Maltodextrin <=> 1-alpha-D-[(1->4)-alpha-D-Glucosyl](n-1)-alpha-D-glucopyranoside (R01824, EC 5.4.99.15). Catalysed by (1->4)-alpha-D-glucan 1-alpha-D-glucosylmutase: treY (RAB70_07145).
6. 1-alpha-D-[(1->4)-alpha-D-Glucosyl](n-1)-alpha-D-glucopyranoside => alpha,alpha-Trehalose. 1-alpha-D-[(1->4)-alpha-D-Glucosyl](n-1)-alpha-D-glucopyranoside + H2O <=> alpha,alpha-Trehalose + Maltodextrin (R11256, EC 3.2.1.141). Catalysed by maltooligosyltrehalose trehalohydrolase: treZ (RAB70_07155).

Further reactions
  D-Glucose 1-phosphate => UDP-glucose. UTP + D-Glucose 1-phosphate <=> Diphosphate + UDP-glucose (R00289, EC 2.7.7.9). Catalysed by UTP--glucose-1-phosphate uridylyltransferase: galU (RAB70_13040).
  Starch => D-Glucose 1-phosphate. Starch + Orthophosphate <=> Amylose + D-Glucose 1-phosphate (R02111, EC 2.4.1.1). Catalysed by 4-alpha-glucanotransferase: RAB70_07150.
  alpha,alpha-Trehalose => D-Glucose. alpha,alpha-Trehalose + H2O <=> 2 D-Glucose (R00010, EC 3.2.1.28). Catalysed by alpha,alpha-trehalase: treA (RAB70_01045).
  D-Glucose 6-phosphate <=> D-Fructose 6-phosphate (R00771, EC 5.3.1.9). Catalysed by glucose-6-phosphate isomerase: pgi (RAB70_14820).
  alpha,alpha'-Trehalose 6-phosphate => alpha,alpha-Trehalose. alpha,alpha'-Trehalose 6-phosphate + H2O <=> alpha,alpha-Trehalose + Orthophosphate (R02778, EC 3.1.3.12). Catalysed by trehalose 6-phosphate phosphatase: otsB (RAB70_09180).
  Cellobiose => D-Glucose. Cellobiose + H2O <=> 2 D-Glucose (R00306, EC 3.2.1.21). Catalysed by beta-glucosidase: RAB70_05900, RAB70_09795.
  Cellulose => Cellodextrin. Cellulose + H2O <=> Cellulose + Cellodextrin (R11307, EC 3.2.1.4). Catalysed by endoglucanase: RAB70_01025, RAB70_01710, RAB70_04105.
  Cellodextrin => Cellobiose + D-Glucose. Cellodextrin + (n-2) H2O <=> (n-2) D-Glucose + Cellobiose (R02887, EC 3.2.1.21). Catalysed by beta-glucosidase: RAB70_05900, RAB70_09795.
  Cellodextrin <=> Cellobiose (R11308, EC 3.2.1.4). Catalysed by endoglucanase: RAB70_01025, RAB70_01710, RAB70_04105.
  Starch <=> Dextrin + Maltose (R02112, EC 3.2.1.1). Catalysed by maltose alpha-D-glucosyltransferase / alpha-amylase: treS (RAB70_06835).
  Maltose => D-Glucose. Maltose + H2O <=> 2 D-Glucose (R00028, EC 3.2.1.20). Catalysed by alpha-glucosidase: RAB70_11550.
  Maltose <=> alpha,alpha-Trehalose (R01557, EC 5.4.99.16). Catalysed by maltose alpha-D-glucosyltransferase / alpha-amylase: treS.
  Maltose => D-Glucose + Amylose. Amylose + n D-Glucose <=> n Maltose (R05196, EC 2.4.1.25). Catalysed by 4-alpha-glucanotransferase: RAB70_07150.
  Maltodextrin => Maltose. Maltodextrin + H2O <=> Maltose (R11262, EC 3.2.1.1). Catalysed by maltose alpha-D-glucosyltransferase / alpha-amylase: treS.
  Sucrose => D-Glucose + D-Fructose. Sucrose + H2O <=> D-Fructose + D-Glucose (R00801, EC 3.2.1.20). Catalysed by alpha-glucosidase: RAB70_11550.
  Sucrose => D-Fructose + Amylose. Sucrose + Amylose <=> D-Fructose + Amylose (R01823, EC 2.4.1.4). Catalysed by amylosucrase: RAB70_07910.
  UDP-glucose => Cellulose. UDP-glucose + Cellulose <=> UDP + Cellulose (R02889, EC 2.4.1.12). Catalysed by cellulose synthase (UDP-forming): bcsA (RAB70_21170).
  beta-D-Glucoside => D-Glucose. beta-D-Glucoside + H2O <=> D-Glucose + ROH (R03527, EC 3.2.1.21). Catalysed by beta-glucosidase: RAB70_05900, RAB70_09795.
